Fatty acid biosynthesis - Duncaniella dubosii
KEGG pathway ddb00061
Organism: Duncaniella dubosii (Prokaryotes > Bacteria > Bacteroidota > Duncaniella)
Projected from a reference pathway through KEGG orthologs, so not all of it need apply to this organism.
Class: Metabolism > Lipid metabolism

[Reactions]
- Acetoacetyl-[acp] <=> (3R)-3-Hydroxybutanoyl-[acyl-carrier protein]. (3R)-3-Hydroxybutanoyl-[acyl-carrier protein] + NADP+ <=> Acetoacetyl-[acp] + NADPH + H+ (R04533, EC 1.1.1.100). Catalysed by 3-oxoacyl-[acyl-carrier protein] reductase: fabG (E7747_13055).
- (3R)-3-Hydroxybutanoyl-[acyl-carrier protein] <=> But-2-enoyl-[acyl-carrier protein]. (3R)-3-Hydroxybutanoyl-[acyl-carrier protein] <=> But-2-enoyl-[acyl-carrier protein] + H2O (R04428, EC 4.2.1.59). Catalysed by UDP-3-O-[3-hydroxymyristoyl] N-acetylglucosamine deacetylase / 3-hydroxyacyl-[acyl-carrier-protein] dehydratase: E7747_03855.
- But-2-enoyl-[acyl-carrier protein] <=> Butyryl-[acp]. Butyryl-[acp] + NAD+ <=> But-2-enoyl-[acyl-carrier protein] + NADH + H+ (R04429, EC 1.3.1.9). Catalysed by enoyl-[acyl-carrier protein] reductase I: E7747_00905.
- But-2-enoyl-[acyl-carrier protein] <=> Butyryl-[acp]. Butyryl-[acp] + NADP+ <=> But-2-enoyl-[acyl-carrier protein] + NADPH + H+ (R04430, EC 1.3.1.10). Catalysed by enoyl-[acyl-carrier protein] reductase I: E7747_00905.
- 3-Oxohexanoyl-[acp] <=> (3R)-3-Hydroxyhexanoyl-[acyl-carrier protein]. (3R)-3-Hydroxyhexanoyl-[acyl-carrier protein] + NADP+ <=> 3-Oxohexanoyl-[acp] + NADPH + H+ (R04953, EC 1.1.1.100). Catalysed by 3-oxoacyl-[acyl-carrier protein] reductase: fabG.
- (3R)-3-Hydroxyhexanoyl-[acyl-carrier protein] <=> trans-Hex-2-enoyl-[acp]. (3R)-3-Hydroxyhexanoyl-[acyl-carrier protein] <=> trans-Hex-2-enoyl-[acp] + H2O (R04954, EC 4.2.1.59). Catalysed by UDP-3-O-[3-hydroxymyristoyl] N-acetylglucosamine deacetylase / 3-hydroxyacyl-[acyl-carrier-protein] dehydratase: E7747_03855.
- trans-Hex-2-enoyl-[acp] <=> Hexanoyl-[acp]. Hexanoyl-[acp] + NAD+ <=> trans-Hex-2-enoyl-[acp] + NADH + H+ (R04955, EC 1.3.1.9). Catalysed by enoyl-[acyl-carrier protein] reductase I: E7747_00905.
- trans-Hex-2-enoyl-[acp] <=> Hexanoyl-[acp]. Hexanoyl-[acp] + NADP+ <=> trans-Hex-2-enoyl-[acp] + NADPH + H+ (R04956, EC 1.3.1.10). Catalysed by enoyl-[acyl-carrier protein] reductase I: E7747_00905.
- 3-Oxooctanoyl-[acp] <=> (3R)-3-Hydroxyoctanoyl-[acyl-carrier protein]. (3R)-3-Hydroxyoctanoyl-[acyl-carrier protein] + NADP+ <=> 3-Oxooctanoyl-[acp] + NADPH + H+ (R04536, EC 1.1.1.100). Catalysed by 3-oxoacyl-[acyl-carrier protein] reductase: fabG.
- (3R)-3-Hydroxyoctanoyl-[acyl-carrier protein] <=> trans-Oct-2-enoyl-[acp]. (3R)-3-Hydroxyoctanoyl-[acyl-carrier protein] <=> trans-Oct-2-enoyl-[acp] + H2O (R04537, EC 4.2.1.59). Catalysed by UDP-3-O-[3-hydroxymyristoyl] N-acetylglucosamine deacetylase / 3-hydroxyacyl-[acyl-carrier-protein] dehydratase: E7747_03855.
- trans-Oct-2-enoyl-[acp] <=> Octanoyl-[acp]. Octanoyl-[acp] + NAD+ <=> trans-Oct-2-enoyl-[acp] + NADH + H+ (R04958, EC 1.3.1.9). Catalysed by enoyl-[acyl-carrier protein] reductase I: E7747_00905.
- trans-Oct-2-enoyl-[acp] <=> Octanoyl-[acp]. Octanoyl-[acp] + NADP+ <=> trans-Oct-2-enoyl-[acp] + NADPH + H+ (R04959, EC 1.3.1.10). Catalysed by enoyl-[acyl-carrier protein] reductase I: E7747_00905.
- 3-Oxodecanoyl-[acp] <=> (3R)-3-Hydroxydecanoyl-[acyl-carrier protein]. (3R)-3-Hydroxydecanoyl-[acyl-carrier protein] + NADP+ <=> 3-Oxodecanoyl-[acp] + NADPH (R04534, EC 1.1.1.100). Catalysed by 3-oxoacyl-[acyl-carrier protein] reductase: fabG.
- (3R)-3-Hydroxydecanoyl-[acyl-carrier protein] <=> trans-Dec-2-enoyl-[acp]. (3R)-3-Hydroxydecanoyl-[acyl-carrier protein] <=> trans-Dec-2-enoyl-[acp] + H2O (R04535, EC 4.2.1.59). Catalysed by UDP-3-O-[3-hydroxymyristoyl] N-acetylglucosamine deacetylase / 3-hydroxyacyl-[acyl-carrier-protein] dehydratase: E7747_03855.
- trans-Dec-2-enoyl-[acp] <=> Decanoyl-[acp]. Decanoyl-[acp] + NAD+ <=> trans-Dec-2-enoyl-[acp] + NADH + H+ (R04961, EC 1.3.1.9). Catalysed by enoyl-[acyl-carrier protein] reductase I: E7747_00905.
- trans-Dec-2-enoyl-[acp] <=> Decanoyl-[acp]. Decanoyl-[acp] + NADP+ <=> trans-Dec-2-enoyl-[acp] + NADPH + H+ (R04962, EC 1.3.1.10). Catalysed by enoyl-[acyl-carrier protein] reductase I: E7747_00905.
- 3-Oxododecanoyl-[acp] <=> (3R)-3-Hydroxydodecanoyl-[acyl-carrier protein]. (3R)-3-Hydroxydodecanoyl-[acyl-carrier protein] + NADP+ <=> 3-Oxododecanoyl-[acp] + NADPH + H+ (R04964, EC 1.1.1.100). Catalysed by 3-oxoacyl-[acyl-carrier protein] reductase: fabG.
- (3R)-3-Hydroxydodecanoyl-[acyl-carrier protein] <=> trans-Dodec-2-enoyl-[acp]. (3R)-3-Hydroxydodecanoyl-[acyl-carrier protein] <=> trans-Dodec-2-enoyl-[acp] + H2O (R04965, EC 4.2.1.59). Catalysed by UDP-3-O-[3-hydroxymyristoyl] N-acetylglucosamine deacetylase / 3-hydroxyacyl-[acyl-carrier-protein] dehydratase: E7747_03855.
- trans-Dodec-2-enoyl-[acp] <=> Dodecanoyl-[acyl-carrier protein]. Dodecanoyl-[acyl-carrier protein] + NAD+ <=> trans-Dodec-2-enoyl-[acp] + NADH + H+ (R04724, EC 1.3.1.9). Catalysed by enoyl-[acyl-carrier protein] reductase I: E7747_00905.
- trans-Dodec-2-enoyl-[acp] <=> Dodecanoyl-[acyl-carrier protein]. Dodecanoyl-[acyl-carrier protein] + NADP+ <=> trans-Dodec-2-enoyl-[acp] + NADPH + H+ (R04725, EC 1.3.1.10). Catalysed by enoyl-[acyl-carrier protein] reductase I: E7747_00905.
- 3-Oxotetradecanoyl-[acp] <=> (3R)-3-Hydroxytetradecanoyl-[acyl-carrier protein]. (3R)-3-Hydroxytetradecanoyl-[acyl-carrier protein] + NADP+ <=> 3-Oxotetradecanoyl-[acp] + NADPH + H+ (R04566, EC 1.1.1.100). Catalysed by 3-oxoacyl-[acyl-carrier protein] reductase: fabG.
- (3R)-3-Hydroxytetradecanoyl-[acyl-carrier protein] <=> trans-Tetradec-2-enoyl-[acp]. (3R)-3-Hydroxytetradecanoyl-[acyl-carrier protein] <=> trans-Tetradec-2-enoyl-[acp] + H2O (R04568, EC 4.2.1.59). Catalysed by UDP-3-O-[3-hydroxymyristoyl] N-acetylglucosamine deacetylase / 3-hydroxyacyl-[acyl-carrier-protein] dehydratase: E7747_03855.
- trans-Tetradec-2-enoyl-[acp] <=> Tetradecanoyl-[acp]. Tetradecanoyl-[acp] + NAD+ <=> trans-Tetradec-2-enoyl-[acp] + NADH + H+ (R04966, EC 1.3.1.9). Catalysed by enoyl-[acyl-carrier protein] reductase I: E7747_00905.
- trans-Tetradec-2-enoyl-[acp] <=> Tetradecanoyl-[acp]. Tetradecanoyl-[acp] + NADP+ <=> trans-Tetradec-2-enoyl-[acp] + NADPH + H+ (R04967, EC 1.3.1.10). Catalysed by enoyl-[acyl-carrier protein] reductase I: E7747_00905.
- 3-Oxohexadecanoyl-[acp] <=> (3R)-3-Hydroxypalmitoyl-[acyl-carrier protein]. (3R)-3-Hydroxypalmitoyl-[acyl-carrier protein] + NADP+ <=> 3-Oxohexadecanoyl-[acp] + NADPH + H+ (R04543, EC 1.1.1.100). Catalysed by 3-oxoacyl-[acyl-carrier protein] reductase: fabG.
- (3R)-3-Hydroxypalmitoyl-[acyl-carrier protein] <=> trans-Hexadec-2-enoyl-[acp]. (3R)-3-Hydroxypalmitoyl-[acyl-carrier protein] <=> trans-Hexadec-2-enoyl-[acp] + H2O (R04544, EC 4.2.1.59). Catalysed by UDP-3-O-[3-hydroxymyristoyl] N-acetylglucosamine deacetylase / 3-hydroxyacyl-[acyl-carrier-protein] dehydratase: E7747_03855.
- trans-Hexadec-2-enoyl-[acp] <=> Hexadecanoyl-[acp]. Hexadecanoyl-[acp] + NAD+ <=> trans-Hexadec-2-enoyl-[acp] + NADH + H+ (R04969, EC 1.3.1.9). Catalysed by enoyl-[acyl-carrier protein] reductase I: E7747_00905.
- trans-Hexadec-2-enoyl-[acp] <=> Hexadecanoyl-[acp]. Hexadecanoyl-[acp] + NADP+ <=> trans-Hexadec-2-enoyl-[acp] + NADPH + H+ (R04970, EC 1.3.1.10). Catalysed by enoyl-[acyl-carrier protein] reductase I: E7747_00905.
- Malonyl-CoA => Malonyl-[acyl-carrier protein]. Malonyl-CoA + Acyl-carrier protein <=> CoA + Malonyl-[acyl-carrier protein] (R01626, EC 2.3.1.39). Catalysed by [acyl-carrier-protein] S-malonyltransferase: fabD (E7747_09760), fabD (E7747_16310).
- Acetyl-CoA + Malonyl-[acyl-carrier protein] => Acetoacetyl-[acp]. Acetyl-CoA + Malonyl-[acyl-carrier protein] <=> Acetoacetyl-[acp] + CoA + CO2 (R10707, EC 2.3.1.180). Catalysed by 3-oxoacyl-[acyl-carrier-protein] synthase III: E7747_02920.
- Hexadecanoic acid => Palmitoyl-CoA. ATP + Hexadecanoic acid + CoA <=> AMP + Palmitoyl-CoA + Diphosphate (R01280, EC 6.2.1.3). Catalysed by long-chain-fatty-acid---CoA ligase: E7747_05130, E7747_06755, E7747_15280.
- 3-Oxoacyl-[acyl-carrier protein] <=> (3R)-3-Hydroxyacyl-[acyl-carrier protein]. (3R)-3-Hydroxyacyl-[acyl-carrier protein] + NADP+ <=> 3-Oxoacyl-[acyl-carrier protein] + NADPH + H+ (R02767, EC 1.1.1.100). Catalysed by 3-oxoacyl-[acyl-carrier protein] reductase: fabG.
- (3R)-3-Hydroxyacyl-[acyl-carrier protein] <=> trans-2,3-Dehydroacyl-[acyl-carrier protein]. (3R)-3-Hydroxyacyl-[acyl-carrier protein] <=> trans-2,3-Dehydroacyl-[acyl-carrier protein] + H2O (R10208, EC 4.2.1.59). Catalysed by UDP-3-O-[3-hydroxymyristoyl] N-acetylglucosamine deacetylase / 3-hydroxyacyl-[acyl-carrier-protein] dehydratase: E7747_03855.
- trans-2,3-Dehydroacyl-[acyl-carrier protein] <=> Acyl-[acyl-carrier protein]. Acyl-[acyl-carrier protein] + NAD+ <=> trans-2,3-Dehydroacyl-[acyl-carrier protein] + NADH + H+ (R01403, EC 1.3.1.9). Catalysed by enoyl-[acyl-carrier protein] reductase I: E7747_00905.
- trans-2,3-Dehydroacyl-[acyl-carrier protein] <=> Acyl-[acyl-carrier protein]. Acyl-[acyl-carrier protein] + NADP+ <=> trans-2,3-Dehydroacyl-[acyl-carrier protein] + NADPH + H+ (R01404, EC 1.3.1.10). Catalysed by enoyl-[acyl-carrier protein] reductase I: E7747_00905.
- 3-Oxostearoyl-[acp] <=> (3R)-3-Hydroxyoctadecanoyl-[acyl-carrier protein]. 3-Oxostearoyl-[acp] + NADPH + H+ <=> (3R)-3-Hydroxyoctadecanoyl-[acyl-carrier protein] + NADP+ (R07763, EC 1.1.1.100). Catalysed by 3-oxoacyl-[acyl-carrier protein] reductase: fabG.
- (2E)-Octadecenoyl-[acp] <=> Octadecanoyl-[acyl-carrier protein]. (2E)-Octadecenoyl-[acp] + NADH + H+ <=> Octadecanoyl-[acyl-carrier protein] + NAD+ (R07765, EC 1.3.1.9). Catalysed by enoyl-[acyl-carrier protein] reductase I: E7747_00905.
- Long-chain fatty acid => Long-chain acyl-CoA. ATP + Long-chain fatty acid + CoA <=> AMP + Diphosphate + Long-chain acyl-CoA (R00390, EC 6.2.1.3). Catalysed by long-chain-fatty-acid---CoA ligase: E7747_05130, E7747_06755, E7747_15280.

[Other genes on the map]
- E7747_03330: acyl carrier protein [K02078]

[Modules complete in this genome]
- beta-Oxidation, acyl-CoA synthesis (M00086)
